Arachidonic acid metabolism in Strongylocentrotus purpuratus
Subsystem of Path2Models BMID000000141635, a genome-scale metabolic model of Strongylocentrotus purpuratus. It holds 17 reactions and 24 genes.
The model assigns no subsystems; reactions are grouped by the KEGG pathway of their KEGG reaction, so a group may be only a fragment of its pathway. Arrows are two-way because the pipeline did not curate directions.

reaction | equation | compartment | EC | gene rule | PMID
5,6-EET hydrolase | H2O + 5,6-EET <-> 5,6-DHET | intracellular | 3.3.2.10 | ephx2 | -
8,9-EET hydrolase | H2O + 8,9-EET <-> 8,9-DHET | intracellular | 3.3.2.10 | ephx2 | -
11,12-EET hydrolase | H2O + 11,12-EET <-> 11,12-DHET | intracellular | 3.3.2.10 | ephx2 | -
14,15-EET hydrolase | H2O + 14,15-EET <-> 14,15-DHET | intracellular | 3.3.2.10 | ephx2 | -
Glutathione: 15-HPETE oxidoreductase | 15(S)-HPETE(1-) + 2 glutathione <-> glutathione disulfide(2-) + H2O + 15(S)-HETE(1-) | intracellular | 1.11.1.9 | LOC587759 or LOC588243 | -
Glutathione: 5-HPETE oxidoreductase | 2 glutathione + 5(S)-HPTE <-> glutathione disulfide(2-) + H2O + 5-hydroxy-6E,8Z,11Z,14Z-icosatetraenoate | intracellular | 1.11.1.9 | LOC587759 or LOC588243 | -
arachidonate:oxygen 5-oxidoreductase | H2O + leukotriene A4(1-) <-> 5(S)-HPTE | intracellular | 1.13.11.12, 1.13.11.34 | LOC584481 | -
Arachidonate:oxygen 5-oxidoreductase | arachidonate + dioxygen <-> 5(S)-HPTE | intracellular | 1.13.11.12, 1.13.11.34 | LOC584481 | -
(7E,9E,11Z,14Z)-(5S,6S)-5,6-Epoxyicosa-7,9,11,14-tetraenoate hydrolase | H2O + leukotriene A4(1-) <-> leukotriene B4(1-) | intracellular | 3.3.2.6 | lta4h | -
(6Z,8E,10E,14Z)-(5S,12R)-5,12-Dihydroxyicosa-6,8,10,14-tetraenoate,NADPH:oxygen oxidoreductase (20-hydroxylating) | H(+) + dioxygen + NADPH + leukotriene B4(1-) <-> 20-hydroxy-leukotriene B4(1-) + H2O + NADP(+) | intracellular | 1.14.13.30 | LOC591685 | -
Arachidonic acid:oxygen 1-oxidoreductase | H2O + NADP(+) + 20-HETE <-> H(+) + arachidonate + dioxygen + NADPH | intracellular | 1.14.13.30, 1.14.15.3 | LOC581885 or LOC591685 | -
R07046 | H2O + NADP(+) + 19(S)-HETE <-> H(+) + arachidonate + dioxygen + NADPH | intracellular | 1.14.14.1 | LOC581885 | -
Phosphatidylcholine 2-acylhydrolase | arachidonate + 1-acylglycerophosphocholine <-> a 1,2-diacyl-sn-glycero-3-phosphocholine + H2O | intracellular | 3.1.1.4 | LOC100889667 or LOC100889667 or LOC100892711 or pla2g6 or LOC105439400 or LOC590364 or LOC752200 or LOC752643 or LOC757138 or LOC762932 or 764528 or LOC764996 | -
(5Z,13E)-(15S)-9alpha,11alpha,15-trihydroxyprosta-5,13-dienoate:NADP+ 9-oxidoreductase | H(+) + NADPH + prostaglandin E2 <-> prostaglandin F2alpha(1-) + NADP(+) | intracellular | 1.1.1.184, 1.1.1.189 | LOC105447311 | -
thioredoxin:(5Z,9alpha,11alpha,13E,15S)-9,11-epidioxy-15-hydroxy-prosta-5,13-dienoate oxidoreductase | thioredoxin + prostaglandin H2(1-) <-> prostaglandin F2alpha(1-) + thioredoxin disulfide | intracellular | 1.11.1.20 | LOC591310 | -
(5-Glutamyl)-peptide:amino-acid 5-glutamyltransferase | H(+) + an L-amino acid + leukotriene C4 <-> 5-L-glutamyl amino acid + leukotriene D4 | intracellular | 2.3.2.2 | LOC580355 or LOC583278 or ggt7 | -
(5Z,13E)-(15S)-9alpha,11alpha-epidioxy-15-hydroxyprosta-5,13- dienoate E-isomerase | prostaglandin H2(1-) <-> prostaglandin E2 | intracellular | 5.3.99.3 | ptges2 | -